Organism: Homo sapiens

Predicted complexes listed under this subunit:
1. AK2, [this subunit] [hu.MAP]
2. SCO2, [this subunit] [hu.MAP3]
3. SCO2, ZFYVE19, [this subunit] [hu.MAP3]
4. VPS4B, ZFYVE19, [this subunit] [hu.MAP2]
5. SCO2, ZFYVE19, NTPCR, [this subunit] [hu.MAP3]
6. SCO2, TRMT2A, ZFYVE19, [this subunit] [hu.MAP3]
7. VPS4B, ZFYVE19, [this subunit], VPS9D1 [hu.MAP2]
8. HMBS, HNRNPH3, HNRNPA1L2, [this subunit] [hu.MAP]
9. ZFYVE19, [this subunit] [hu.MAP, hu.MAP2, hu.MAP3]
10. SCO2, CNP, ZFYVE19, NTPCR, [this subunit] [hu.MAP3]
11. SCO2, VPS4B, TUFM, ZFYVE19, FBXL12, [this subunit] [hu.MAP3]

Subunit: VPS4A